Pathway: Oxidative phosphorylation - Halomonas binhaiensis
KEGG pathway hbh00190
Organism: Halomonas binhaiensis (Prokaryotes > Bacteria > other Gammaproteobacteria > Halomonas)
Genes are placed on KEGG's reference pathway by orthology. The organism may not use every step.
Class: Metabolism > Energy metabolism

## Reactions
- Succinate + Quinone => Fumarate + Hydroquinone. Quinone + Succinate <=> Hydroquinone + Fumarate (R02164, EC 1.3.5.1). Catalysed by succinate dehydrogenase flavoprotein subunit: E4T21_05585; succinate dehydrogenase iron-sulfur subunit: E4T21_05590; succinate dehydrogenase cytochrome b subunit: sdhC (E4T21_05575); succinate dehydrogenase membrane anchor subunit: sdhD (E4T21_05580).

## Other genes on the map
- E4T21_05310: NAD(P)/FAD-dependent oxidoreductase [K03885; EC 1.6.5.9]
- petA (E4T21_07105): ubiquinol-cytochrome c reductase iron-sulfur subunit [K00411; EC 7.1.1.8]
- E4T21_07110: cytochrome bc complex cytochrome b subunit [K00412]
- E4T21_07115: cytochrome c1 [K00413]
- E4T21_10345: protoheme IX farnesyltransferase [K02257; EC 2.5.1.141]
- cyoE (E4T21_13600): protoheme IX farnesyltransferase [K02257; EC 2.5.1.141]
- cyoD (E4T21_13605): cytochrome o ubiquinol oxidase subunit IV [K02300]
- E4T21_10370: cytochrome c oxidase subunit 3 [K02276; EC 7.1.1.9]
- ctaD (E4T21_10380): cytochrome c oxidase subunit I [K02274; EC 7.1.1.9]
- coxB (E4T21_10385): cytochrome c oxidase subunit II [K02275; EC 7.1.1.9]
- E4T21_10375: cytochrome c oxidase assembly protein [K02258]
- E4T21_10350: COX15/CtaA family protein [K02259; EC 1.17.99.9]
- ccoN (E4T21_03350): cytochrome-c oxidase, cbb3-type subunit I [K00404; EC 7.1.1.9]
- ccoO (E4T21_03345): cytochrome-c oxidase, cbb3-type subunit II [K00405]
- E4T21_03340: cbb3-type cytochrome c oxidase subunit 3 [K00407]
- ccoP (E4T21_03335): cytochrome-c oxidase, cbb3-type subunit III [K00406]
- E4T21_13610: cytochrome o ubiquinol oxidase subunit III [K02299]
- cyoB (E4T21_13615): cytochrome o ubiquinol oxidase subunit I [K02298; EC 7.1.1.3]
- cyoA (E4T21_13620): ubiquinol oxidase subunit II [K02297; EC 7.1.1.3]
- E4T21_10680: cytochrome ubiquinol oxidase subunit I [K00425; EC 7.1.1.7]
- cydB (E4T21_10675): cytochrome d ubiquinol oxidase subunit II [K00426; EC 7.1.1.7]
- E4T21_20560: F0F1 ATP synthase subunit alpha [K02111; EC 7.1.2.2, 7.2.2.1]
- atpD (E4T21_20570): F0F1 ATP synthase subunit beta [K02112; EC 7.1.2.2, 7.2.2.1]
- atpG (E4T21_20565): F0F1 ATP synthase subunit gamma [K02115]
- E4T21_20555: F0F1 ATP synthase subunit delta [K02113]
- E4T21_20575: F0F1 ATP synthase subunit epsilon [K02114]
- atpB (E4T21_20540): F0F1 ATP synthase subunit A [K02108]
- E4T21_20550: F0F1 ATP synthase subunit B [K02109]
- atpE (E4T21_20545): F0F1 ATP synthase subunit C [K02110]
- ppa (E4T21_07925): inorganic diphosphatase [K01507; EC 3.6.1.1]
- ppk1 (E4T21_03090): polyphosphate kinase 1 [K00937; EC 2.7.4.1]

## Modules complete in this genome
- Cytochrome c oxidase, cbb3-type (M00156)
- Succinate dehydrogenase, prokaryotes (M00149)
- Cytochrome bc1 complex respiratory unit (M00151)
- Cytochrome c oxidase, prokaryotes (M00155)
- Cytochrome o ubiquinol oxidase (M00417)
- F-type ATPase, prokaryotes and chloroplasts (M00157)
